A KEGG organism pathway
Organism: Shewanella oncorhynchi (Prokaryotes > Bacteria > other Gammaproteobacteria > Shewanella)
The steps and any description are KEGG's general ones. This genome's genes are matched to them by orthology.

## Interactions and regulation (reference wiring, genes placed by orthology)
Key: -> activation, -| inhibition, => induced expression, =| repressed expression, --- binding, -+- dissociation, ..> indirect effect, -/- lost interaction, ... state change.
RA178_12770 [qseC] -> RA178_12775 [qseB]; RA178_00300 [kdpE]/RA178_12675 [kdpE] (phosphorylation)
luxS is linked to R-THMF (relation type not given)
crp => RA178_13940 [zur]

## Genes
luxS (RA178_17350): S-ribosylhomocysteine lyase [K07173; EC 4.4.1.21]
hfq (RA178_19005): RNA chaperone Hfq [K03666]
RA178_08460: anthranilate synthase component 1 [K01657; EC 4.1.3.27]
RA178_08455: aminodeoxychorismate/anthranilate synthase component II [K01658; EC 4.1.3.27]
RA178_10075: 3-deoxy-7-phosphoheptulonate synthase [K01626; EC 2.5.1.54]
RA178_16080: 3-deoxy-7-phosphoheptulonate synthase [K01626; EC 2.5.1.54]
aroG (RA178_18690): 3-deoxy-7-phosphoheptulonate synthase AroG [K01626; EC 2.5.1.54]
RA178_12770: ATP-binding protein [K07645; EC 2.7.13.3]
RA178_12775: response regulator transcription factor [K07666]
RA178_00300: response regulator transcription factor [K07667]
RA178_12675: response regulator [K07667]
RA178_12400: glutamate decarboxylase [K01580; EC 4.1.1.15]
RA178_00410: long-chain fatty acid--CoA ligase [K01897; EC 6.2.1.3]
RA178_01945: AMP-binding protein [K01897; EC 6.2.1.3]
fadD (RA178_12910): long-chain-fatty-acid--CoA ligase FadD [K01897; EC 6.2.1.3]
RA178_17195: AMP-binding protein [K01897; EC 6.2.1.3]
crp (RA178_18905): cAMP-activated global transcriptional regulator CRP [K10914]
RA178_13940: transcriptional repressor [K09823]
ribA (RA178_14080): GTP cyclohydrolase II [K01497; EC 3.5.4.25]
ribD (RA178_05930): bifunctional diaminohydroxyphosphoribosylaminopyrimidine deaminase/5-amino-6-(5-phosphoribosylamino)uracil reductase RibD [K11752; EC 3.5.4.26, 1.1.1.193]
RA178_03935: efflux transporter outer membrane subunit [K18139]
yidC (RA178_22105): membrane protein insertase YidC [K03217]
RA178_05755: S8 family peptidase [K14645; EC 3.4.21.-]
RA178_08095: S8 family serine peptidase [K14645; EC 3.4.21.-]
secE (RA178_01030): preprotein translocase subunit SecE [K03073]
secG (RA178_05385): preprotein translocase subunit SecG [K03075]
secY (RA178_01195): preprotein translocase subunit SecY [K03076]
yajC (RA178_08060): preprotein translocase subunit YajC [K03210]
secA (RA178_02215): preprotein translocase subunit SecA [K03070; EC 7.4.2.8]
ftsY (RA178_21215): signal recognition particle-docking protein FtsY [K03110]
secB (RA178_00270): protein-export chaperone SecB [K03071]
ffh (RA178_16105): signal recognition particle protein [K03106; EC 3.6.5.4]

Name of this pathway: Quorum sensing - Shewanella oncorhynchi
KEGG pathway sog02024
Class: Cellular Processes > Cellular community - prokaryotes
